# Protein biosynthesis > mRNA quality control > NMD Nonsense-Mediated Decay

Organism: Oryza brachyantha
Source: MapMan bin assignment (PLAZA 5.0)

Protein biosynthesis > mRNA quality control > NMD Nonsense-Mediated Decay > eRF1-eRF3 aberrant mRNA detection complex (5):
- LOC102702146 (eukaryotic peptide chain release factor subunit 1-2-like)
- LOC102703293 (eukaryotic peptide chain release factor subunit 1-3)
- LOC102707587 (eukaryotic peptide chain release factor subunit 1-2-like)
- OB04G14490
- OB12G10290

Protein biosynthesis > mRNA quality control > NMD Nonsense-Mediated Decay > SMG1C protein kinase complex (3):
- LOC102705408 (uncharacterized LOC102705408)
- OB03G40550
- OB06G11080

Protein biosynthesis > mRNA quality control > NMD Nonsense-Mediated Decay > effector protein (UPF1) (1):
OB07G21010

Protein biosynthesis > mRNA quality control > NMD Nonsense-Mediated Decay > co-effector protein (UPF2) (1):
- LOC102721707 (regulator of nonsense transcripts UPF2)

Protein biosynthesis > mRNA quality control > NMD Nonsense-Mediated Decay > co-effector protein (UPF3) (1):
- LOC102717790 (regulator of nonsense transcripts UPF3)

Protein biosynthesis > mRNA quality control > NMD Nonsense-Mediated Decay > effector protein (SMG7) (1):
LOC102718668

Identifier: 17.3.2
Parent bin: Protein biosynthesis > mRNA quality control
Child terms with annotated genes: Protein biosynthesis > mRNA quality control > NMD Nonsense-Mediated Decay > eRF1-eRF3 aberrant mRNA detection complex (5); Protein biosynthesis > mRNA quality control > NMD Nonsense-Mediated Decay > SMG1C protein kinase complex (3); Protein biosynthesis > mRNA quality control > NMD Nonsense-Mediated Decay > effector protein (UPF1) (1); Protein biosynthesis > mRNA quality control > NMD Nonsense-Mediated Decay > co-effector protein (UPF2) (1); Protein biosynthesis > mRNA quality control > NMD Nonsense-Mediated Decay > co-effector protein (UPF3) (1); Protein biosynthesis > mRNA quality control > NMD Nonsense-Mediated Decay > effector protein (SMG7) (1)
